MapMan bin: Redox homeostasis > ascorbate-based redox regulation > ascorbate metabolism
Species: Sequoiadendron giganteum
Database: MapMan bin assignment (PLAZA 5.0)
Identifier: 10.5.6
Parent bin: Redox homeostasis > ascorbate-based redox regulation
Child terms with annotated genes: Redox homeostasis > ascorbate-based redox regulation > ascorbate metabolism > L-galactose biosynthesis pathway (9); Redox homeostasis > ascorbate-based redox regulation > ascorbate metabolism > L-gulose and D-gluconorate biosynthesis pathways (47); Redox homeostasis > ascorbate-based redox regulation > ascorbate metabolism > ascorbate transporter (1)

Redox homeostasis > ascorbate-based redox regulation > ascorbate metabolism > L-galactose biosynthesis pathway (9):
SEGI_02017, SEGI_18212, SEGI_18350, SEGI_25311, SEGI_25647, SEGI_25688, SEGI_28357, SEGI_36926, SEGI_40114

Redox homeostasis > ascorbate-based redox regulation > ascorbate metabolism > L-gulose and D-gluconorate biosynthesis pathways (47):
SEGI_00413, SEGI_00590, SEGI_01551, SEGI_01740, SEGI_01780, SEGI_02531, SEGI_02672, SEGI_04193, SEGI_05074, SEGI_05236, SEGI_05506, SEGI_07508, SEGI_08224, SEGI_09284, SEGI_09404, SEGI_09990, SEGI_11079, SEGI_11924, SEGI_14903, SEGI_15570, SEGI_15687, SEGI_15771, SEGI_16872, SEGI_17001, SEGI_18245,
SEGI_18831, SEGI_20564, SEGI_21721, SEGI_22021, SEGI_22842, SEGI_22934, SEGI_23243, SEGI_28109, SEGI_30634, SEGI_32637, SEGI_34721, SEGI_34740, SEGI_34991, SEGI_35363, SEGI_36513, SEGI_38430, SEGI_39399, SEGI_39713, SEGI_40197, SEGI_40514, SEGI_40923, SEGI_41096

Redox homeostasis > ascorbate-based redox regulation > ascorbate metabolism > ascorbate transporter (1):
SEGI_00743
